A KEGG organism pathway
Organism: Paenibacillus hunanensis (Prokaryotes > Bacteria > Bacilli > Paenibacillus)
Genes are placed on KEGG's reference pathway by orthology. The organism may not use every step.

Reaction sequence 1
1. L-Aspartate => 4-Phospho-L-aspartate. ATP + L-Aspartate <=> ADP + 4-Phospho-L-aspartate (R00480, EC 2.7.2.4). Catalysed by aspartate kinase: SK066_08850, dapG (SK066_14290).
2. 4-Phospho-L-aspartate => L-Aspartate 4-semialdehyde. L-Aspartate 4-semialdehyde + Orthophosphate + NADP+ <=> 4-Phospho-L-aspartate + NADPH + H+ (R02291, EC 1.2.1.11). Catalysed by aspartate-semialdehyde dehydrogenase: SK066_14295.
3. L-Aspartate 4-semialdehyde <=> L-Homoserine. L-Homoserine + NAD+ <=> L-Aspartate 4-semialdehyde + NADH + H+ (R01773, EC 1.1.1.3). Catalysed by homoserine dehydrogenase: SK066_06055. Alternatively: L-Homoserine + NADP+ <=> L-Aspartate 4-semialdehyde + NADPH + H+ (R01775, EC 1.1.1.3). Catalysed by homoserine dehydrogenase: SK066_06055.
4. L-Homoserine => O-Phospho-L-homoserine. ATP + L-Homoserine <=> ADP + O-Phospho-L-homoserine (R01771, EC 2.7.1.39). Catalysed by homoserine kinase: thrB (SK066_06060); homoserine kinase type II: SK066_15020.
5. O-Phospho-L-homoserine => L-Threonine. O-Phospho-L-homoserine + H2O <=> L-Threonine + Orthophosphate (R01466, EC 4.2.3.1). Catalysed by threonine synthase: thrC (SK066_06890).

Reaction sequence 2
1. 3-Phospho-D-glycerate <=> 3-Phosphonooxypyruvate. 3-Phospho-D-glycerate + NAD+ <=> 3-Phosphonooxypyruvate + NADH + H+ (R01513, EC 1.1.1.95). Catalysed by D-3-phosphoglycerate dehydrogenase / 2-oxoglutarate reductase: serA (SK066_09230).
2. 3-Phosphonooxypyruvate <=> O-Phospho-L-serine. O-Phospho-L-serine + 2-Oxoglutarate <=> 3-Phosphonooxypyruvate + L-Glutamate (R04173, EC 2.6.1.52). Catalysed by phosphoserine aminotransferase: serC (SK066_16475).
3. O-Phospho-L-serine => L-Serine. O-Phospho-L-serine + H2O <=> L-Serine + Orthophosphate (R00582, EC 3.1.3.3). Catalysed by phosphoserine phosphatase: SK066_10515.

Reaction sequence 3
1. Glycine + Lipoylprotein <=> [Protein]-S8-aminomethyldihydrolipoyllysine + CO2 (R03425, EC 1.4.4.2). Catalysed by glycine cleavage system P protein (glycine dehydrogenase) subunit 1: gcvPA (SK066_06515); glycine cleavage system P protein (glycine dehydrogenase) subunit 2: gcvPB (SK066_06510).
2. [Protein]-S8-aminomethyldihydrolipoyllysine + Tetrahydrofolate <=> Dihydrolipoylprotein + 5,10-Methylenetetrahydrofolate + Ammonia (R04125, EC 2.1.2.10). Catalysed by glycine cleavage system T protein (aminomethyltransferase): gcvT (SK066_06520).
3. Dihydrolipoylprotein => Lipoylprotein. Dihydrolipoylprotein + NAD+ <=> Lipoylprotein + NADH + H+ (R03815, EC 1.8.1.4). Catalysed by dihydrolipoyl dehydrogenase: lpdA (SK066_09000), lpdA (SK066_10625).
4. From the substrate of step 2: Glycine + Tetrahydrofolate => Ammonia + 5,10-Methylenetetrahydrofolate. Glycine + Tetrahydrofolate + NAD+ <=> 5,10-Methylenetetrahydrofolate + Ammonia + CO2 + NADH + H+ (R01221, EC 1.4.1.27). Catalysed by glycine cleavage system P protein (glycine dehydrogenase) subunit 1: gcvPA; glycine cleavage system P protein (glycine dehydrogenase) subunit 2: gcvPB; dihydrolipoyl dehydrogenase: lpdA; glycine cleavage system T protein (aminomethyltransferase): gcvT; glycine cleavage system H protein: gcvH (SK066_06525).

Further reactions
  L-Aspartate 4-semialdehyde => L-2,4-Diaminobutanoate. L-Glutamate + L-Aspartate 4-semialdehyde <=> 2-Oxoglutarate + L-2,4-Diaminobutanoate (R06977, EC 2.6.1.76). Catalysed by diaminobutyrate-2-oxoglutarate transaminase: SK066_11535.
  Glycine <=> L-Serine. 5,10-Methylenetetrahydrofolate + Glycine + H2O <=> Tetrahydrofolate + L-Serine (R00945, EC 2.1.2.1). Catalysed by glycine hydroxymethyltransferase: glyA (SK066_03155).
  L-Serine => Pyruvate. L-Serine <=> Pyruvate + Ammonia (R00220, EC 4.3.1.17, 4.3.1.19). Catalysed by L-serine dehydratase: sdaAB (SK066_07290), sdaAA (SK066_07295); threonine dehydratase: ilvA (SK066_04105).
  L-Threonine <=> Glycine. L-Threonine <=> Glycine + Acetaldehyde (R00751, EC 4.1.2.48). Catalysed by threonine aldolase: SK066_08980.
  Glycine <=> L-2-Amino-3-oxobutanoic acid. Acetyl-CoA + Glycine <=> CoA + L-2-Amino-3-oxobutanoic acid (R00371, EC 2.3.1.29). Catalysed by glycine C-acetyltransferase: SK066_11745.
  Aminoacetone => Methylglyoxal. Aminoacetone + H2O + Oxygen <=> Methylglyoxal + Ammonia + Hydrogen peroxide (R02529, EC 1.4.3.21). Catalysed by primary-amine oxidase: SK066_09870.
  Glycine <=> L-Allothreonine. L-Allothreonine <=> Glycine + Acetaldehyde (R06171, EC 4.1.2.48). Catalysed by threonine aldolase: SK066_08980.
  L-Threonine => 2-Oxobutanoate. L-Threonine <=> 2-Oxobutanoate + Ammonia (R00996, EC 4.3.1.19). Catalysed by threonine dehydratase: ilvA.
  L-Serine => Phosphatidylserine. CDP-diacylglycerol + L-Serine <=> CMP + Phosphatidylserine (R01800, EC 2.7.8.8). Catalysed by CDP-diacylglycerol---serine O-phosphatidyltransferase: pssA (SK066_09970), pssA (SK066_20465).
  L-Serine => L-Tryptophan. L-Serine + Indoleglycerol phosphate <=> L-Tryptophan + D-Glyceraldehyde 3-phosphate + H2O (R02722, EC 4.2.1.20). Catalysed by tryptophan synthase alpha chain: trpA (SK066_09395); tryptophan synthase beta chain: trpB (SK066_09390).
  2-Phospho-D-glycerate <=> 3-Phospho-D-glycerate (R01518, EC 5.4.2.11, 5.4.2.12). Catalysed by 2,3-bisphosphoglycerate-dependent phosphoglycerate mutase: SK066_13655, gpmA (SK066_19705); 2,3-bisphosphoglycerate-independent phosphoglycerate mutase: gpmI (SK066_00780); 2,3-bisphosphoglycerate-dependent phosphoglycerate mutase: SK066_05390.

This pathway is Glycine, serine and threonine metabolism - Paenibacillus hunanensis.
KEGG pathway phk00260
Class: Metabolism > Amino acid metabolism

Serine is derived from 3-phospho-D-glycerate, an intermediate of glycolysis, and glycine is derived from serine. Threonine is an essential amino acid, which animals cannot synthesize. In bacteria and plants, threonine is derived from aspartate.

Modules complete in this genome
  Serine biosynthesis, glycerate-3P => serine (M00020)
  Threonine biosynthesis, aspartate => homoserine => threonine (M00018)
  Glycine cleavage system (M00621)
